Amanita_muscaria_koide_bx008_gca_000827485.Amanita_muscaria_Koide_BX008_v1.0 (zoey-rw/soil_microbe_GEMs): Starch and sucrose metabolism
Organism: Amanita muscaria Koide BX008
6 reactions and 6 genes.
The model file names no subsystems; reactions are grouped by the subsystem or pathway that their identifiers have in BiGG, VMH, KEGG or MetaCyc, so a group may be only a fragment of its pathway.

1. UDPglucose:D-glucose-6-phosphate 1-D-glucosyltransferase (2.4.1.15)
   alpha-D-glucose 6-phosphate(2-) + UDP-D-glucose(2-) -> H+ + alpha,alpha-trehalose 6-phosphate(2-) + UDP(3-)  (cytosol)
   Genes: KIL63421

2. Trehalose-6-phosphate phosphohydrolase (3.1.3.12)
   H2O + alpha,alpha-trehalose 6-phosphate(2-) -> phosphate + alpha,alpha-trehalose  (cytosol)
   Genes: KIL63421

3. alpha.alpha-trehalose glucohydrolase (3.2.1.28)
   H2O + alpha,alpha-trehalose -> 2 alpha-D-glucose  (cytosol)
   Genes: KIL59577

4. UDPglucose:1.3-D-glucan 3-D-glucosyltransferase (2.4.1.34)
   UDP-D-glucose(2-) -> (1->3)-beta-D-glucan + H+ + UDP(3-)  (cytosol)
   Genes: KIL68392 or KIL69738

5. 1.3-D-Glucan glucanohydrolase (3.2.1.58)
   (1->3)-beta-D-glucan + H2O -> alpha-D-glucose  (cytosol)
   Genes: KIL69631 or KIL66980

6. 1.3-D-Glucan glucanohydrolase (3.2.1.58)
   (1->3)-beta-D-glucan + H2O -> alpha-D-glucose  (extracellular)
   Genes: KIL69631 or KIL66980

Genes: KIL63421, KIL68392, KIL69738, KIL59577, KIL69631, KIL66980